Organism: Magnetospirillum moscoviense. Proteins placed by automatic annotation (unreviewed entries).

Sub-pathway: L-valine from pyruvate
Step 1 of 4: acetolactate synthase (EC 2.2.1.6). Genes: A6A05_03070 (A0A178MJR6), A6A05_03065 (A0A178MJR8)
  2 pyruvate + H(+) = (2S)-2-acetolactate + CO2 [RHEA:25249]
Step 2 of 4: ketol-acid reductoisomerase (NADP(+)) (EC 1.1.1.86); ketol-acid reductoisomerase [NAD(P)(+)] (EC 1.1.1.383). Genes: ilvC (A6A05_03050, A0A178MLI7)
  (2R)-2,3-dihydroxy-3-methylbutanoate + NADP(+) = (2S)-2-acetolactate + NADPH + H(+) [RHEA:22068]
  (2R,3R)-2,3-dihydroxy-3-methylpentanoate + NADP(+) = (S)-2-ethyl-2-hydroxy-3-oxobutanoate + NADPH + H(+) [RHEA:13493]
Step 3 of 4: dihydroxy-acid dehydratase (EC 4.2.1.9). Genes: ilvD (A6A05_14230, A0A178MJD2)
  (2R,3R)-2,3-dihydroxy-3-methylpentanoate = (S)-3-methyl-2-oxopentanoate + H2O [RHEA:27694]
  (2R)-2,3-dihydroxy-3-methylbutanoate = 3-methyl-2-oxobutanoate + H2O [RHEA:24809]
Step 4 of 4: branched-chain-amino-acid transaminase (EC 2.6.1.42). Genes: ilvE (A6A05_09165, A0A178MUL2)
  L-isoleucine + 2-oxoglutarate = (S)-3-methyl-2-oxopentanoate + L-glutamate [RHEA:24801]
  L-valine + 2-oxoglutarate = 3-methyl-2-oxobutanoate + L-glutamate [RHEA:24813]
  L-leucine + 2-oxoglutarate = 4-methyl-2-oxopentanoate + L-glutamate [RHEA:18321]

Pathway: L-valine biosynthesis (amino-acid biosynthesis) in Magnetospirillum moscoviense.
